DTMP biosynthesis via salvage pathway in Yoonia ponticola

Class: Pyrimidine metabolism. Proteins placed by automatic annotation (unreviewed entries).

Sub-pathway: dTMP from thymine
Step 1 of 2: thymidine phosphorylase (EC 2.4.2.4); pyrimidine-nucleoside phosphorylase (EC 2.4.2.2). Genes: deoA (FHS72_002139, A0A7W9EY85)
  thymidine + phosphate = 2-deoxy-alpha-D-ribose 1-phosphate + thymine [RHEA:16037]
